# RNA processing > pre-mRNA splicing > spliceosome-associated non-snRNP factor activities > splicing regulatory kinase (PRP4K)

Organism: Helianthus annuus
Source: MapMan bin assignment (PLAZA 5.0)

Genes assigned to this bin (3):
- HanXRQChr16g0506981
- HanXRQChr08g0214201
- HanXRQChr02g0058741

Identifier: 16.2.6.8
Parent bin: RNA processing > pre-mRNA splicing > spliceosome-associated non-snRNP factor activities
